MapMan bin: Photosynthesis > photophosphorylation > photosystem I > assembly and maintenance > assembly factor (PPD1)
Species: Helianthus annuus
Database: MapMan bin assignment (PLAZA 5.0)
Identifier: 1.1.4.3.2
Parent bin: Photosynthesis > photophosphorylation > photosystem I > assembly and maintenance

Genes assigned to this bin (1):
- HanXRQChr09g0247441
